A KEGG organism pathway
Organism: Halyomorpha halys (brown marmorated stink bug) (Eukaryotes > Animals > Insects > other Insecta)
The steps and any description are KEGG's general ones. This genome's genes are matched to them by orthology.

## Reactions
- GM1 => GM2. GM1 + H2O <=> GM2 + D-Galactose (R06010, EC 3.2.1.23). Catalysed by beta-galactosidase: 106680287, 106680288.
- GM2 => GM3. GM2 + H2O <=> GM3 + N-Acetyl-D-galactosamine (R06004, EC 3.2.1.52). Catalysed by hexosaminidase: 106677711, Hexo1 (106684806), 106688309.

## Other genes on the map
- 106680680: acetyl-coenzyme A transporter 1 [K03372; EC 2.3.1.-]

The pathway described above: Glycosphingolipid biosynthesis - ganglio series - Halyomorpha halys (brown marmorated stink bug)
KEGG pathway hhal00604
Class: Metabolism > Glycan biosynthesis and metabolism
